N(7)-methylguanine-tRNA biosynthesis in Lactococcus hircilactis

Class: tRNA modification. Proteins placed by automatic annotation (unreviewed entries).

Member: tRNA (guanine(46)-N(7))-methyltransferase (EC 2.1.1.33). Genes: trmB (GHI93_08660, A0A7X2D213)
  guanosine(46) in tRNA + S-adenosyl-L-methionine = N(7)-methylguanosine(46) in tRNA + S-adenosyl-L-homocysteine [RHEA:42708]
